UMP biosynthesis via de novo pathway in Microbacterium hydrocarbonoxydans

Class: Pyrimidine metabolism. Proteins placed by automatic annotation (unreviewed entries).

Sub-pathway: (S)-dihydroorotate from bicarbonate
Step 1 of 3: carbamoyl-phosphate synthase (glutamine-hydrolyzing) (EC 6.3.5.5); glutaminase (EC 3.5.1.2). Genes: carA (RS84_02976, A0A0M2HHZ5), carA (SAMN04489807_1978, A0A1H4M0J5)
  hydrogencarbonate + L-glutamine + 2 ATP + H2O = carbamoyl phosphate + L-glutamate + 2 ADP + phosphate + 2 H(+) [RHEA:18633]
  L-glutamine + H2O = L-glutamate + NH4(+) [RHEA:15889]
Step 1 of 3: carbamoyl-phosphate synthase (glutamine-hydrolyzing) (EC 6.3.5.5); carbamoyl-phosphate synthase (ammonia) (EC 6.3.4.16). Genes: carB (RS84_02977, A0A0M2HPE8)
  hydrogencarbonate + L-glutamine + 2 ATP + H2O = carbamoyl phosphate + L-glutamate + 2 ADP + phosphate + 2 H(+) [RHEA:18633]
  hydrogencarbonate + NH4(+) + 2 ATP = carbamoyl phosphate + 2 ADP + phosphate + 2 H(+) [RHEA:18029]
Step 2 of 3: aspartate carbamoyltransferase (EC 2.1.3.2). Genes: pyrB (RS84_02973, A0A0M2HPF0), pyrB (SAMN04489807_1975, A0A1H4M0G5)
  carbamoyl phosphate + L-aspartate = N-carbamoyl-L-aspartate + phosphate + H(+) [RHEA:20013]
Step 3 of 3: dihydroorotase (EC 3.5.2.3). Genes: pyrC (RS84_02974, A0A0M2HN38), pyrC (SAMN04489807_1976, A0A1H4M1V3)
  (S)-dihydroorotate + H2O = N-carbamoyl-L-aspartate + H(+) [RHEA:24296]

Sub-pathway: orotate from (S)-dihydroorotate (quinone route)
Step 1 of 1: dihydroorotate dehydrogenase (quinone) (EC 1.3.5.2). Genes: pyrD (RS84_02630, A0A0M2HGZ1), pyrD (SAMN04489807_1579, A0A1H4KX05)
  (S)-dihydroorotate + a quinone = orotate + a quinol [RHEA:30187]

Sub-pathway: UMP from orotate
Step 1 of 2: orotate phosphoribosyltransferase (EC 2.4.2.10). Genes: pyrE_1 (RS84_01428, A0A0M2HSB0), pyrE (SAMN04489807_0631, A0A1H4J9D3)
  orotidine 5'-phosphate + diphosphate = orotate + 5-phospho-alpha-D-ribose 1-diphosphate [RHEA:10380]
Step 2 of 2: orotidine-5'-phosphate decarboxylase (EC 4.1.1.23). Genes: RS84_02978 (A0A0M2HPF5), SAMN04489807_1980 (A0A1H4M0G2)
  orotidine 5'-phosphate + H(+) = UMP + CO2 [RHEA:11596]
